Pathway: Cyanoamino acid metabolism - Emergencia sp. JLR.KK010
KEGG pathway emj00460
Organism: Emergencia sp. JLR.KK010 (Prokaryotes > Bacteria > Clostridia > Emergencia)
Derived from the reference map by orthology, which does not show that the pathway is active here.
Only part of this genome's gene assignments is listed here.
Class: Metabolism > Metabolism of other amino acids

[Reactions]
* L-Aspartate => L-Asparagine. ATP + L-Aspartate + Ammonia <=> AMP + Diphosphate + L-Asparagine (R00483, EC 6.3.1.1). Catalysed by aspartate--ammonia ligase: asnA (V1225_10830).
* L-Asparagine => L-Aspartate. L-Asparagine + H2O <=> L-Aspartate + Ammonia (R00485, EC 3.5.1.1). Catalysed by L-asparaginase: ansA (V1225_03040).
* Glycine <=> L-Serine. 5,10-Methylenetetrahydrofolate + Glycine + H2O <=> Tetrahydrofolate + L-Serine (R00945, EC 2.1.2.1). Catalysed by glycine hydroxymethyltransferase: glyA (V1225_09130).
